A KEGG organism pathway
Organism: Bombiscardovia nodaiensis (Prokaryotes > Bacteria > Actinomycetota > Bombiscardovia)
Projected from a reference pathway through KEGG orthologs, so not all of it need apply to this organism.
Only part of this genome's gene assignments is listed here.

Genes:
* KIM372_06990: hypothetical protein [K01972; EC 6.5.1.2]
* dnaB (KIM372_17120): replicative DNA helicase [K02314; EC 5.6.2.3]
* KIM372_05840: hypothetical protein [K02316; EC 2.7.7.101]
* polA (KIM372_08060): DNA polymerase I [K02335; EC 2.7.7.7]
* dnaE (KIM372_12020): DNA-directed DNA polymerase [K02337; EC 2.7.7.7]
* dnaN (KIM372_00030): DNA polymerase III subunit beta [K02338; EC 2.7.7.7]
* KIM372_08880: DNA polymerase III subunit delta [K02340; EC 2.7.7.7]
* KIM372_16510: DNA polymerase III subunit delta' [K02341; EC 2.7.7.7]
* KIM372_11300: DNA polymerase III subunit epsilon [K02342; EC 2.7.7.7]
* dnaX (KIM372_16820): DNA polymerase III, subunit gamma and tau [K02343; EC 2.7.7.7]
* rnhB (KIM372_13780): ribonuclease [K03470; EC 3.1.26.4]

This pathway is DNA replication - Bombiscardovia nodaiensis.
KEGG pathway bnk03030
Class: Genetic Information Processing > Replication and repair
